# secondary metabolism > isoprenoids > mevalonate pathway

Organism: Eucalyptus grandis
Source: MapMan bin assignment (MapMan 3, Phytozome 201)

Genes assigned to this bin (1):
- limonene

Identifier: 16.1.2.1013
Parent bin: secondary metabolism > isoprenoids > mevalonate pathway
